EMBL GEMs Gemmobacter megaterium DSM 26375: Glycolysis
Organism: Gemmobacter megaterium DSM 26375
3 reactions and 1 gene.
The model file names no subsystems; reactions are grouped by the subsystem or pathway that their identifiers have in BiGG, VMH, KEGG or MetaCyc, so a group may be only a fragment of its pathway.

1. Dehydrogluconokinase, EC 2.7.1.13
   ATP + 2 H+ + 2-Dehydro-D-gluconate -> ADP + 6-Phospho-2-dehydro-D-gluconate  (cytosol)

2. Phosphogluconate 2 dehydrogenase, EC 1.1.1.43
   Nicotinamide adenine dinucleotide phosphate - reduced + 6-Phospho-2-dehydro-D-gluconate <-> 6-Phospho-D-gluconate + 2 H+ + Nicotinamide adenine dinucleotide phosphate  (cytosol)
   Genes: WP_076530007.1

3. GADktpp, EC 1.1.99.3
   Flavin adenine dinucleotide oxidized [cytosol] + D-Gluconate [periplasm] <-> Flavin adenine dinucleotide reduced [cytosol] + 2-Dehydro-D-gluconate [periplasm]